acyl-[acyl-carrier protein] thioesterase pathway

Organism: Cajanus Cajan
Source: PigeonpeaCyc enzyme list, placed on PMN pathways by enzyme name (computationally predicted pathway/genome database)

Identifier: PWY-5142
Synonyms: acyl-ACP thioesterase pathway; acyl-[acp] thioesterase pathway
Pathway class: Fatty Acid and Lipid Biosynthesis
Linked pathways: a fatty acid -> long-chain fatty acid activation
Evidence in the reference record: computational

Summary (from the reference record of this pathway):
Acyl-ACP thioesterase releases free fatty acids from Acyl-ACPs, synthesized from de novo fatty acid biosynthesis (see fatty acid elongation -- saturated). The reaction terminates fatty acid biosynthesis. In plants, fatty acid biosynthesis occurs in the plastid and thus requires plastid-localized acyl-ACP thioesterases. The main products of acyl-ACP thioesterase are oleate (C18:0) and to a lesser extent palmitate (C16:0) in the vegetative tissues of all plants. The released free fatty acids are re-esterified to coenzyme A in the plastid envelope and exported out of plastid. There are two isoforms of acyl-ACP thioesterase, FatA and FatB. Substrate specificity of these isoforms determines the chain length and level of saturated fatty acids in plants. The highest activity of FatA is with C18:1-ACP. FatA has very low activities towards other acyl-ACPs when compared with C18:1-ACP. FatB has highest activity with C16:0-ACP. It also has significant high activity with C18:1-ACP, followed by C18:0-ACP and C16:1-ACP. Kinetics studies of FatA and FatB indicate that their substrate specificities with different acyl-ACPs came from the Kcat values, rather than from Km. Km values of the two isoforms with different substrates are similar, in the micromolar order. Domain swapping of FatA and FatB indicates the N-terminus of the isoforms determines their substrate specificities[PMID 12061798]. For those plants which predominantly accumulate medium-chain length saturated fatty acids in seeds, they evolved with specialized FatB and/or FatA thioesterases[PMID 11337402]. For example, laurate (12:0) is the predominant seed oil in coconut. Correspondingly, the medium-chain specific acyl-ACP thioesterase activity was detected in coconut seeds.

Steps:
1. an acyl-[acyl-carrier protein] + H2O => a fatty acid + a soluble [acyl-carrier protein] + H+ (EC 3.1.2.14; RXN-7902)
   enzyme: acyl-[acp] thioesterase, encoded by CAJAN_45407.1, CAJAN_01838.1

Genes (2): CAJAN_45407.1, CAJAN_01838.1
